Organism: Homo sapiens

Components:
- RBP7 (Retinoid-binding protein 7, UniProt Q96R05)
- PRELID1 (PRELI domain-containing protein 1, mitochondrial, UniProt Q9Y255)

hu.MAP: huMAP3_04348.1
Evidence: machine learning method evidence used in automatic assertion (ECO:0008004)

Complex: Predicted complex PRELID1-RBP7
Complex Portal accession: CPX-20213